Pathway: Glycerophospholipid metabolism - Desulfoscipio gibsoniae
KEGG pathway dgi00564
Organism: Desulfoscipio gibsoniae (Prokaryotes > Bacteria > Clostridia > Desulfoscipio)
Derived from the reference map by orthology, which does not show that the pathway is active here.
Class: Metabolism > Lipid metabolism

Phosphatidylethanolamine (PE) biosynthesis, PA => PS => PE (module M00093, complete in this genome):
(1) Phosphatidate => CDP-diacylglycerol. CTP + Phosphatidate <=> Diphosphate + CDP-diacylglycerol (R01799, EC 2.7.7.41). Catalysed by phosphatidate cytidylyltransferase: Desgi_1833.
(2) CDP-diacylglycerol => Phosphatidylserine. CDP-diacylglycerol + L-Serine <=> CMP + Phosphatidylserine (R01800, EC 2.7.8.8). Catalysed by CDP-diacylglycerol---serine O-phosphatidyltransferase: Desgi_4315.
(3) Phosphatidylserine => Phosphatidylethanolamine. Phosphatidylserine <=> Phosphatidylethanolamine + CO2 (R02055, EC 4.1.1.65). Catalysed by phosphatidylserine decarboxylase: Desgi_4314.

Further reactions:
- 1,2-Diacyl-sn-glycerol => Phosphatidate. ATP + 1,2-Diacyl-sn-glycerol <=> ADP + Phosphatidate (R02240, EC 2.7.1.107). Catalysed by diacylglycerol kinase (ATP): Desgi_1350.
- sn-Glycerol 3-phosphate <=> Glycerone phosphate. sn-Glycerol 3-phosphate + NAD+ <=> Glycerone phosphate + NADH + H+ (R00842, EC 1.1.1.94). Catalysed by glycerol-3-phosphate dehydrogenase (NAD(P)+): Desgi_2532.
- 1-Acyl-sn-glycerol 3-phosphate => Phosphatidate. Phosphatidate + CoA <=> 1-Acyl-sn-glycerol 3-phosphate + Acyl-CoA (R02241, EC 2.3.1.51). Catalysed by 1-acyl-sn-glycerol-3-phosphate acyltransferase: Desgi_2543.
- 2,3-Bis-(O-geranylgeranyl)-sn-glycerol 1-phosphate => 2,3-Bis-(O-phytanyl)-sn-glycerol 1-phosphate. 2,3-Bis-(O-phytanyl)-sn-glycerol 1-phosphate + 8 NAD+ <=> 2,3-Bis-(O-geranylgeranyl)-sn-glycerol 1-phosphate + 8 NADH + 8 H+ (R10325, EC 1.3.1.101). Catalysed by digeranylgeranylglycerophospholipid reductase: Desgi_1545.
- 2,3-Bis-(O-geranylgeranyl)-sn-glycerol 1-phosphate => 2,3-Bis-(O-phytanyl)-sn-glycerol 1-phosphate. 2,3-Bis-(O-phytanyl)-sn-glycerol 1-phosphate + 8 NADP+ <=> 2,3-Bis-(O-geranylgeranyl)-sn-glycerol 1-phosphate + 8 NADPH + 8 H+ (R10326, EC 1.3.1.101). Catalysed by digeranylgeranylglycerophospholipid reductase: Desgi_1545.
- 2,3-Bis-(O-geranylgeranyl)-sn-glycerol 1-phosphate => 2,3-Bis-(O-phytanyl)-sn-glycerol 1-phosphate. 2,3-Bis-(O-phytanyl)-sn-glycerol 1-phosphate + Acceptor <=> 2,3-Bis-(O-geranylgeranyl)-sn-glycerol 1-phosphate + Reduced acceptor (R10331, EC 1.3.7.11). Catalysed by digeranylgeranylglycerophospholipid reductase: Desgi_1545.
- sn-Glycerol 3-phosphate <=> Glycerone phosphate. sn-Glycerol 3-phosphate + NADP+ <=> Glycerone phosphate + NADPH + H+ (R00844, EC 1.1.1.94). Catalysed by glycerol-3-phosphate dehydrogenase (NAD(P)+): Desgi_2532.
- sn-Glycerol 3-phosphate => 1-Acyl-sn-glycerol 3-phosphate. Acyl phosphate + sn-Glycerol 3-phosphate <=> 1-Acyl-sn-glycerol 3-phosphate + Orthophosphate (R12241, EC 2.3.1.275). Catalysed by acyl phosphate:glycerol-3-phosphate acyltransferase: Desgi_2533.
- CDP-diacylglycerol => Phosphatidylglycerophosphate. CDP-diacylglycerol + sn-Glycerol 3-phosphate <=> CMP + Phosphatidylglycerophosphate (R01801, EC 2.7.8.5). Catalysed by CDP-diacylglycerol---glycerol-3-phosphate 3-phosphatidyltransferase: Desgi_0627, Desgi_1877, Desgi_3489.
- Phosphatidylglycerol => Cardiolipin. 2 Phosphatidylglycerol <=> Cardiolipin + Glycerol (R07390, EC 2.7.8.-). Catalysed by cardiolipin synthase A/B: Desgi_0639.

Modules complete in this genome:
- Phosphatidylethanolamine (PE) biosynthesis, PA => PS => PE (M00093)
